Clusters of the STRING functional association network
Organism: Streptosporangium amethystogenes
Each line gives the genes, then the name.

GCA_000721075_07634; GCA_000721075_07635; GCA_000721075_07636; GCA_000721075_07637; GCA_000721075_07639; GCA_000721075_07640; GCA_000721075_07641; GCA_000721075_07642; GCA_000721075_07643; GCA_000721075_07644; GCA_000721075_07645; GCA_000721075_07717; GCA_000721075_07718; GCA_000721075_07719; GCA_000721075_07720; GCA_000721075_07721; GCA_000721075_07722; GCA_000721075_07723; GCA_000721075_07725 -> Mixed, incl. FtsK/SpoIIIE family, and Helix-turn-helix domain
GCA_000721075_07634; GCA_000721075_07635; GCA_000721075_07636; GCA_000721075_07637; GCA_000721075_07639; GCA_000721075_07640; GCA_000721075_07641; GCA_000721075_07642; GCA_000721075_07643; GCA_000721075_07644; GCA_000721075_07645 -> Mostly uncharacterized, incl. FtsK/SpoIIIE family, and Helix-turn-helix domain
GCA_000721075_07639; GCA_000721075_07641; GCA_000721075_07642; GCA_000721075_07643; GCA_000721075_07644; GCA_000721075_07645 -> Mixed, incl. FtsK/SpoIIIE family, and Helix-turn-helix domain
GCA_000721075_07717; GCA_000721075_07718; GCA_000721075_07719; GCA_000721075_07721; GCA_000721075_07723 -> Mixed, incl. FtsK/SpoIIIE family, and Helix-turn-helix domain
GCA_000721075_00644; GCA_000721075_00645; GCA_000721075_00646; GCA_000721075_00647; GCA_000721075_00648; GCA_000721075_00649; GCA_000721075_00650; GCA_000721075_00651; GCA_000721075_00652; GCA_000721075_00653; GCA_000721075_00654 -> Mostly uncharacterized, incl. FtsK/SpoIIIE family, and Protein of unknown function (DUF2637)
GCA_000721075_00648; GCA_000721075_00649; GCA_000721075_00650; GCA_000721075_00651; GCA_000721075_00652 -> Mixed, incl. FtsK/SpoIIIE family, and Protein of unknown function (DUF2637)
GCA_000721075_05080; GCA_000721075_05081; GCA_000721075_05082; GCA_000721075_05083; GCA_000721075_05084; GCA_000721075_05085; GCA_000721075_05086; GCA_000721075_05087 -> Mostly uncharacterized, incl. FtsK/SpoIIIE family
GCA_000721075_00637; GCA_000721075_00904; GCA_000721075_05249; GCA_000721075_05255; GCA_000721075_05550; GCA_000721075_05648; GCA_000721075_05686; GCA_000721075_05687; GCA_000721075_05688; GCA_000721075_05689; GCA_000721075_05690; GCA_000721075_05691; GCA_000721075_05692; GCA_000721075_05693; GCA_000721075_05694; GCA_000721075_05695; GCA_000721075_05900; GCA_000721075_08132; GCA_000721075_08133; GCA_000721075_08134; GCA_000721075_08229; GCA_000721075_08622 -> Mixed, incl. Pfam phage integrase family, and Bifunctional DNA primase/polymerase, N-terminal
GCA_000721075_00637; GCA_000721075_00904; GCA_000721075_05249; GCA_000721075_05255; GCA_000721075_05550; GCA_000721075_05648; GCA_000721075_05900; GCA_000721075_08132; GCA_000721075_08133; GCA_000721075_08134; GCA_000721075_08229; GCA_000721075_08622 -> Pfam phage integrase family, and Helix-turn-helix XRE-family like proteins
GCA_000721075_00637; GCA_000721075_00904; GCA_000721075_05255; GCA_000721075_05648; GCA_000721075_08229; GCA_000721075_08622 -> Pfam phage integrase family
GCA_000721075_05686; GCA_000721075_05687; GCA_000721075_05688; GCA_000721075_05689; GCA_000721075_05690; GCA_000721075_05691; GCA_000721075_05692; GCA_000721075_05693; GCA_000721075_05694; GCA_000721075_05695 -> Mixed, incl. Bifunctional DNA primase/polymerase, N-terminal, and Single-stranded DNA binding
GCA_000721075_05688; GCA_000721075_05689; GCA_000721075_05690; GCA_000721075_05691; GCA_000721075_05692 -> Mixed, incl. Bifunctional DNA primase/polymerase, N-terminal, and Single-stranded DNA binding
GCA_000721075_00361; GCA_000721075_00362; GCA_000721075_00363; GCA_000721075_00365; GCA_000721075_01375; GCA_000721075_01376; GCA_000721075_01878; GCA_000721075_01879; GCA_000721075_02882; GCA_000721075_02883; GCA_000721075_03008; GCA_000721075_03320; GCA_000721075_03478; GCA_000721075_03479; GCA_000721075_03480; GCA_000721075_03483; GCA_000721075_03874; GCA_000721075_03875; GCA_000721075_03876; GCA_000721075_04571; GCA_000721075_04572; GCA_000721075_05479; GCA_000721075_05482; GCA_000721075_05660; GCA_000721075_05818; GCA_000721075_06563; GCA_000721075_06564; GCA_000721075_06565; GCA_000721075_07950; GCA_000721075_08206; GCA_000721075_08207; GCA_000721075_08544 -> Mostly uncharacterized, incl. Glycosyltransferase family 9 (heptosyltransferase), and Iron-containing redox enzyme
GCA_000721075_00361; GCA_000721075_00362; GCA_000721075_00363; GCA_000721075_00365; GCA_000721075_02882; GCA_000721075_02883; GCA_000721075_03008; GCA_000721075_03874; GCA_000721075_03875; GCA_000721075_03876; GCA_000721075_04571; GCA_000721075_04572; GCA_000721075_05479; GCA_000721075_05818; GCA_000721075_07950; GCA_000721075_08206; GCA_000721075_08207 -> Mostly uncharacterized, incl. Iron-containing redox enzyme, and Iron-binding zinc finger CDGSH type
GCA_000721075_03874; GCA_000721075_03875; GCA_000721075_03876; GCA_000721075_05479; GCA_000721075_05818; GCA_000721075_07950 -> Mixed, incl. Iron-containing redox enzyme, and Iron-binding zinc finger CDGSH type
GCA_000721075_02882; GCA_000721075_02883; GCA_000721075_03008; GCA_000721075_08206; GCA_000721075_08207 -> Mixed, incl. Helix-turn-helix domain, and Unfolded protein binding
GCA_000721075_01375; GCA_000721075_01376; GCA_000721075_01878; GCA_000721075_01879; GCA_000721075_03320; GCA_000721075_03478; GCA_000721075_03479; GCA_000721075_03480; GCA_000721075_03483; GCA_000721075_05482; GCA_000721075_05660; GCA_000721075_06563; GCA_000721075_06564; GCA_000721075_06565; GCA_000721075_08544 -> Mixed, incl. Glycosyltransferase family 9 (heptosyltransferase), and Glycosyl transferase 4-like
GCA_000721075_03478; GCA_000721075_03479; GCA_000721075_03480; GCA_000721075_03483; GCA_000721075_05660; GCA_000721075_06564; GCA_000721075_06565 -> Mixed, incl. Glycosyltransferase family 9 (heptosyltransferase), and Glycosyl transferase 4-like
GCA_000721075_01375; GCA_000721075_01376; GCA_000721075_03320; GCA_000721075_05482; GCA_000721075_08544 -> Mixed, incl. Pentapeptide repeats (9 copies), and Bacterial protein of unknown function (DUF885)
GCA_000721075_01906; GCA_000721075_01908; GCA_000721075_02389; GCA_000721075_06331; GCA_000721075_06368 -> Mixed, incl. Protein of unknown function DUF72, and Methyltransferase activity
GCA_000721075_00437; GCA_000721075_00476; GCA_000721075_00889; GCA_000721075_01877; GCA_000721075_02437; GCA_000721075_02781; GCA_000721075_02820; GCA_000721075_02821; GCA_000721075_02822; GCA_000721075_02823; GCA_000721075_04036; GCA_000721075_04061; GCA_000721075_04065; GCA_000721075_04066; GCA_000721075_04068; GCA_000721075_04069; GCA_000721075_04073; GCA_000721075_04083; GCA_000721075_04542; GCA_000721075_04574; GCA_000721075_04575; GCA_000721075_04576; GCA_000721075_05709; GCA_000721075_06557; GCA_000721075_06558; GCA_000721075_06559; GCA_000721075_06726; GCA_000721075_06727; GCA_000721075_06728; GCA_000721075_07214; GCA_000721075_07886; GCA_000721075_07887; GCA_000721075_07888; GCA_000721075_07890; GCA_000721075_08220; GCA_000721075_08297; GCA_000721075_08298; GCA_000721075_08300; GCA_000721075_08301; GCA_000721075_08303; GCA_000721075_08304; GCA_000721075_08305; GCA_000721075_08307; GCA_000721075_08311; GCA_000721075_08312; GCA_000721075_08313; GCA_000721075_08324 -> Mixed, incl. Response to hypoxia, and Domain in cystathionine beta-synthase and other proteins.
GCA_000721075_00437; GCA_000721075_00476; GCA_000721075_00889; GCA_000721075_01877; GCA_000721075_02437; GCA_000721075_02781; GCA_000721075_04061; GCA_000721075_04083; GCA_000721075_04542; GCA_000721075_05709; GCA_000721075_06557; GCA_000721075_06558; GCA_000721075_06559; GCA_000721075_06726; GCA_000721075_06727; GCA_000721075_06728; GCA_000721075_08220; GCA_000721075_08300; GCA_000721075_08301; GCA_000721075_08303; GCA_000721075_08304; GCA_000721075_08305; GCA_000721075_08307; GCA_000721075_08311; GCA_000721075_08324 -> Mixed, incl. Domain in cystathionine beta-synthase and other proteins., and tRNA-splicing ligase RtcB
GCA_000721075_00437; GCA_000721075_01877; GCA_000721075_02437; GCA_000721075_02781; GCA_000721075_04083; GCA_000721075_05709; GCA_000721075_06726; GCA_000721075_08300; GCA_000721075_08301; GCA_000721075_08307; GCA_000721075_08311 -> Modulation by symbiont of host immune response, and CBS domain
GCA_000721075_00437; GCA_000721075_02781; GCA_000721075_04083; GCA_000721075_08300; GCA_000721075_08311 -> Modulation by symbiont of host immune response, and Metalloprotease
GCA_000721075_00476; GCA_000721075_00889; GCA_000721075_04061; GCA_000721075_04542; GCA_000721075_06557; GCA_000721075_06558; GCA_000721075_06559; GCA_000721075_08303; GCA_000721075_08304; GCA_000721075_08305; GCA_000721075_08324 -> Mixed, incl. tRNA-splicing ligase RtcB, and Phosphoribosyl transferase domain
GCA_000721075_00476; GCA_000721075_00889; GCA_000721075_04061; GCA_000721075_08303; GCA_000721075_08304; GCA_000721075_08305 -> tRNA-splicing ligase RtcB, and Phosphoribosyl transferase domain
GCA_000721075_02820; GCA_000721075_02821; GCA_000721075_02822; GCA_000721075_02823; GCA_000721075_04036; GCA_000721075_04065; GCA_000721075_04066; GCA_000721075_04068; GCA_000721075_04069; GCA_000721075_04073; GCA_000721075_04574; GCA_000721075_04575; GCA_000721075_04576; GCA_000721075_07214; GCA_000721075_07886; GCA_000721075_07887; GCA_000721075_07888; GCA_000721075_07890; GCA_000721075_08297; GCA_000721075_08298; GCA_000721075_08312; GCA_000721075_08313 -> Mixed, incl. Universal stress protein family, and Fructose-1,6-bisphosphatase
GCA_000721075_02820; GCA_000721075_02821; GCA_000721075_02822; GCA_000721075_02823; GCA_000721075_04036; GCA_000721075_04065; GCA_000721075_04066; GCA_000721075_04068; GCA_000721075_04069; GCA_000721075_04073; GCA_000721075_07214; GCA_000721075_08297; GCA_000721075_08298; GCA_000721075_08312; GCA_000721075_08313 -> Mixed, incl. Universal stress protein family, and Phospholipase_D-nuclease N-terminal
GCA_000721075_04036; GCA_000721075_04065; GCA_000721075_04066; GCA_000721075_04068; GCA_000721075_04069; GCA_000721075_04073; GCA_000721075_07214 -> Universal stress protein family, and Pyridoxamine 5-phosphate oxidase
GCA_000721075_00217; GCA_000721075_00374; GCA_000721075_00551; GCA_000721075_00553; GCA_000721075_00556; GCA_000721075_00834; GCA_000721075_01055; GCA_000721075_01231; GCA_000721075_01232; GCA_000721075_01385; GCA_000721075_02037; GCA_000721075_02161; GCA_000721075_02183; GCA_000721075_02184; GCA_000721075_02426; GCA_000721075_02427; GCA_000721075_02428; GCA_000721075_02429; GCA_000721075_02430; GCA_000721075_02432; GCA_000721075_02433; GCA_000721075_02434; GCA_000721075_02471; GCA_000721075_02693; GCA_000721075_03321; GCA_000721075_04395; GCA_000721075_04500; GCA_000721075_04761; GCA_000721075_04881; GCA_000721075_04882; GCA_000721075_04883; GCA_000721075_04884; GCA_000721075_04885; GCA_000721075_04886; GCA_000721075_04887; GCA_000721075_04888; GCA_000721075_04889; GCA_000721075_04890; GCA_000721075_04891; GCA_000721075_04892; GCA_000721075_04893; GCA_000721075_04894; GCA_000721075_05242; GCA_000721075_05299; GCA_000721075_05405; GCA_000721075_05487; GCA_000721075_06099; GCA_000721075_07170; GCA_000721075_07184; GCA_000721075_07655; GCA_000721075_07899; GCA_000721075_07900; GCA_000721075_07901; GCA_000721075_07902; GCA_000721075_07905; GCA_000721075_07906; GCA_000721075_07907; GCA_000721075_07908; GCA_000721075_07909; GCA_000721075_07910 -> Oxidoreductase activity, acting on NAD(P)H, and Respirasome
GCA_000721075_00551; GCA_000721075_00834; GCA_000721075_01055; GCA_000721075_01232; GCA_000721075_01385; GCA_000721075_02037; GCA_000721075_02161; GCA_000721075_02426; GCA_000721075_02471; GCA_000721075_02693; GCA_000721075_03321; GCA_000721075_04395; GCA_000721075_04500; GCA_000721075_04881; GCA_000721075_04882; GCA_000721075_04883; GCA_000721075_04884; GCA_000721075_04885; GCA_000721075_04886; GCA_000721075_04887; GCA_000721075_04888; GCA_000721075_04889; GCA_000721075_04890; GCA_000721075_04891; GCA_000721075_04892; GCA_000721075_04893; GCA_000721075_04894; GCA_000721075_05242; GCA_000721075_05405; GCA_000721075_05487; GCA_000721075_06099; GCA_000721075_07170; GCA_000721075_07184; GCA_000721075_07899; GCA_000721075_07900; GCA_000721075_07901; GCA_000721075_07902; GCA_000721075_07905; GCA_000721075_07906; GCA_000721075_07907; GCA_000721075_07908; GCA_000721075_07909; GCA_000721075_07910 -> Oxidoreductase activity, acting on NAD(P)H, and NAD(P)H-binding
GCA_000721075_00077; GCA_000721075_00078; GCA_000721075_00079; GCA_000721075_00080; GCA_000721075_00808; GCA_000721075_00809; GCA_000721075_00810; GCA_000721075_00811; GCA_000721075_00812; GCA_000721075_01871; GCA_000721075_01872; GCA_000721075_01873; GCA_000721075_01874; GCA_000721075_02763; GCA_000721075_02764; GCA_000721075_02765; GCA_000721075_02766; GCA_000721075_02767; GCA_000721075_03602; GCA_000721075_03603; GCA_000721075_03604; GCA_000721075_04435; GCA_000721075_04436; GCA_000721075_04437; GCA_000721075_04438; GCA_000721075_04722; GCA_000721075_04724; GCA_000721075_06227; GCA_000721075_06228; GCA_000721075_06283; GCA_000721075_06284; GCA_000721075_06854; GCA_000721075_07100; GCA_000721075_07101; GCA_000721075_07102; GCA_000721075_07103; GCA_000721075_07104; GCA_000721075_07105; GCA_000721075_07106; GCA_000721075_07107; GCA_000721075_07108; GCA_000721075_07109; GCA_000721075_07497; GCA_000721075_07498; GCA_000721075_07499; GCA_000721075_07500; GCA_000721075_07501 -> Mostly uncharacterized, incl. Gas vesicle, and Gas vesicle synthesis protein GvpL/GvpF
